Cell wall organisation > cellulose > cellulose modification > class-B endo-1,4-beta-glucanase
Oryza alta, MapMan bin assignment (PLAZA 5.0)

Identifier: 21.1.3.1
Parent bin: Cell wall organisation > cellulose > cellulose modification

Genes assigned to this bin (8):
GWHGAZTO002301, GWHGAZTO020629, GWHGAZTO029737, GWHGAZTO037887, GWHGAZTO054744, GWHGAZTO072269, GWHGAZTO079419, GWHGAZTO086699
